A KEGG organism pathway
Organism: Enterobacter huaxiensis (Prokaryotes > Bacteria > Enterobacteria > Enterobacter)
Genes are placed on KEGG's reference pathway by orthology. The organism may not use every step.

Reaction sequence 1:
1) Pyruvate + Thiamin diphosphate => 2-(alpha-Hydroxyethyl)thiamine diphosphate. Pyruvate + Thiamin diphosphate <=> 2-(alpha-Hydroxyethyl)thiamine diphosphate + CO2 (R00014, EC 1.2.4.1). Catalysed by pyruvate dehydrogenase E1 component: aceE (D5067_0019115).
2) 2-(alpha-Hydroxyethyl)thiamine diphosphate + Enzyme N6-(lipoyl)lysine <=> [Dihydrolipoyllysine-residue acetyltransferase] S-acetyldihydrolipoyllysine + Thiamin diphosphate (R03270, EC 1.2.4.1). Catalysed by pyruvate dehydrogenase E1 component: aceE.
3) [Dihydrolipoyllysine-residue acetyltransferase] S-acetyldihydrolipoyllysine <=> Acetyl-CoA + Enzyme N6-(dihydrolipoyl)lysine. Acetyl-CoA + Enzyme N6-(dihydrolipoyl)lysine <=> CoA + [Dihydrolipoyllysine-residue acetyltransferase] S-acetyldihydrolipoyllysine (R02569, EC 2.3.1.12). Catalysed by pyruvate dehydrogenase E2 component (dihydrolipoyllysine-residue acetyltransferase): aceF (D5067_0019110).
  Alternative to steps 1-3: Pyruvate => Acetyl-CoA. Pyruvate + CoA + NAD+ <=> Acetyl-CoA + CO2 + NADH + H+ (R00209, EC 1.2.1.104). Catalysed by pyruvate dehydrogenase E1 component: aceE; dihydrolipoyl dehydrogenase: lpdA (D5067_0019105); pyruvate dehydrogenase E2 component (dihydrolipoyllysine-residue acetyltransferase): aceF. Alternatively: 2 Reduced ferredoxin + Acetyl-CoA + CO2 + 2 H+ <=> 2 Oxidized ferredoxin + Pyruvate + CoA (R01196, EC 1.2.7.1). Catalysed by pyruvate-ferredoxin/flavodoxin oxidoreductase: nifJ (D5067_0010995). Alternatively: Pyruvate + CoA + Oxidized flavodoxin <=> Acetyl-CoA + CO2 + Reduced flavodoxin (R10866, EC 1.2.8.1). Catalysed by pyruvate-ferredoxin/flavodoxin oxidoreductase: nifJ.
4) Enzyme N6-(dihydrolipoyl)lysine <=> Enzyme N6-(lipoyl)lysine. Enzyme N6-(dihydrolipoyl)lysine + NAD+ <=> Enzyme N6-(lipoyl)lysine + NADH + H+ (R07618, EC 1.8.1.4). Catalysed by dihydrolipoyl dehydrogenase: lpdA.

Reaction sequence 2:
1) Acetyl-CoA <=> Acetyl phosphate. Acetyl-CoA + Orthophosphate <=> CoA + Acetyl phosphate (R00230, EC 2.3.1.8). Catalysed by phosphate acetyltransferase: D5067_0007230.
2) Acetyl phosphate <=> Acetate. ATP + Acetate <=> ADP + Acetyl phosphate (R00315, EC 2.7.2.1). Catalysed by acetate kinase: D5067_0007235.

Reaction sequence 3:
1) Phosphoenolpyruvate + CO2 => Oxaloacetate. Orthophosphate + Oxaloacetate <=> H2O + Phosphoenolpyruvate + CO2 (R00345, EC 4.1.1.31). Catalysed by phosphoenolpyruvate carboxylase: D5067_0022695.
2) Oxaloacetate <=> (S)-Malate. (S)-Malate + NAD+ <=> Oxaloacetate + NADH + H+ (R00342, EC 1.1.1.37). Catalysed by malate dehydrogenase: mdh (D5067_0002450).

Further reactions:
  (S)-Malate <=> Pyruvate + CO2. (S)-Malate + NADP+ <=> Pyruvate + CO2 + NADPH + H+ (R00216, EC 1.1.1.40). Catalysed by malate dehydrogenase (oxaloacetate-decarboxylating)(NADP+): D5067_0006610.
  Pyruvate <=> Phosphoenolpyruvate. ATP + Pyruvate + H2O <=> AMP + Phosphoenolpyruvate + Orthophosphate (R00199, EC 2.7.9.2). Catalysed by pyruvate, water dikinase: ppsA (D5067_0013460).
  Phosphoenolpyruvate => Pyruvate. ATP + Pyruvate <=> ADP + Phosphoenolpyruvate (R00200, EC 2.7.1.40). Catalysed by pyruvate kinase: pyk (D5067_0009335), pykF (D5067_0013350).
  Acetyl phosphate => Acetate. Acetyl phosphate + H2O <=> Acetate + Orthophosphate (R00317, EC 3.6.1.7). Catalysed by acylphosphatase: D5067_0014930.
  Acetyl-CoA + Formate <=> Pyruvate. Acetyl-CoA + Formate <=> CoA + Pyruvate (R00212, EC 2.3.1.54). Catalysed by formate C-acetyltransferase: pflB (D5067_0003030), pflB (D5067_0015220).
  Acetate <=> Acetyl adenylate. ATP + Acetate <=> Diphosphate + Acetyl adenylate (R00316, EC 6.2.1.1). Catalysed by acetyl-CoA synthetase: acs (D5067_0021430).
  Acetyl adenylate <=> Acetyl-CoA. Acetyl adenylate + CoA <=> AMP + Acetyl-CoA (R00236, EC 6.2.1.1). Catalysed by acetyl-CoA synthetase: acs.
  Acetyl-CoA => Acetoacetyl-CoA. 2 Acetyl-CoA <=> CoA + Acetoacetyl-CoA (R00238, EC 2.3.1.9). Catalysed by acetyl-CoA C-acetyltransferase: D5067_0004415.
  Acetyl-CoA => (S)-Malate. (S)-Malate + CoA <=> Acetyl-CoA + H2O + Glyoxylate (R00472, EC 2.3.3.9). Catalysed by malate synthase: aceB (D5067_0021980).
  (S)-Malate <=> Pyruvate. (S)-Malate + NAD+ <=> Pyruvate + CO2 + NADH + H+ (R00214, EC 1.1.1.38). Catalysed by malate dehydrogenase (oxaloacetate-decarboxylating): D5067_0011445.
  Pyruvate => Acetate. Pyruvate + Ubiquinone + H2O <=> Acetate + Ubiquinol + CO2 (R03145, EC 1.2.5.1). Catalysed by pyruvate dehydrogenase (quinone): poxB (D5067_0015375).
  Acetyl-CoA => Malonyl-CoA. ATP + Acetyl-CoA + HCO3- <=> ADP + Orthophosphate + Malonyl-CoA (R00742, EC 6.4.1.2). Catalysed by acetyl-CoA carboxylase, biotin carboxylase subunit: accC (D5067_0002330); acetyl-CoA carboxylase carboxyl transferase subunit alpha: accA (D5067_0018740); acetyl-CoA carboxylase carboxyl transferase subunit beta: accD (D5067_0007110); acetyl-CoA carboxylase biotin carboxyl carrier protein: accB (D5067_0002335).
  Acetyl-CoA => alpha-Isopropylmalate. alpha-Isopropylmalate + CoA <=> Acetyl-CoA + 3-Methyl-2-oxobutanoic acid + H2O (R01213, EC 2.3.3.13). Catalysed by 2-isopropylmalate synthase: leuA (D5067_0005320), leuA (D5067_0019310).
  Pyruvate <=> (R)-Lactate. (R)-Lactate + Quinone <=> Pyruvate + Hydroquinone (R11591, EC 1.1.5.12). Catalysed by D-lactate dehydrogenase (quinone): D5067_0007795.
  (R)-Lactate <=> Pyruvate. (R)-Lactate + NAD+ <=> Pyruvate + NADH + H+ (R00704, EC 1.1.1.28). Catalysed by D-lactate dehydrogenase (quinone): D5067_0007795; D-lactate dehydrogenase: D5067_0012505.
  Oxaloacetate <=> Phosphoenolpyruvate. ATP + Oxaloacetate <=> ADP + Phosphoenolpyruvate + CO2 (R00341, EC 4.1.1.49). Catalysed by phosphoenolpyruvate carboxykinase (ATP): pckA (D5067_0001690).
  Phosphoenolpyruvate => Pyruvate. Nucleoside triphosphate + Pyruvate <=> NDP + Phosphoenolpyruvate (R02320, EC 2.7.1.40). Catalysed by pyruvate kinase: pyk, pykF.
  (S)-Malate <=> Fumarate. (S)-Malate <=> Fumarate + H2O (R01082, EC 4.2.1.2). Catalysed by fumarate hydratase D: fumD (D5067_0013320); fumarate hydratase, class I: D5067_0008720, D5067_0013005; fumarate hydratase, class II: fumC (D5067_0013000); fumarate hydratase E: D5067_0004090.
  Fumarate => Succinate. Quinone + Succinate <=> Hydroquinone + Fumarate (R02164, EC 1.3.5.1). Catalysed by succinate dehydrogenase flavoprotein subunit: frdA (D5067_0021100); succinate dehydrogenase iron-sulfur subunit: D5067_0021105; succinate dehydrogenase subunit C: frdC (D5067_0021110); succinate dehydrogenase subunit D: frdD (D5067_0021115).
  (S)-Malate <=> Oxaloacetate. (S)-Malate + FAD <=> Oxaloacetate + FADH2 (R01257, EC 1.1.5.4). Catalysed by malate dehydrogenase (quinone): mqo (D5067_0007500).
  (S)-Lactate => Pyruvate. (S)-Lactate + 2 Ferricytochrome c <=> Pyruvate + 2 Ferrocytochrome c + 2 H+ (R00196, EC 1.1.2.3). Catalysed by L-lactate dehydrogenase (cytochrome): D5067_0022540.
  Ethanol <=> Acetaldehyde. Ethanol + NADP+ <=> Acetaldehyde + NADPH + H+ (R00746, EC 1.1.1.2). Catalysed by alcohol/geraniol dehydrogenase (NADP+): D5067_0002555.
  Acetaldehyde <=> Acetyl-CoA. Acetaldehyde + CoA + NAD+ <=> Acetyl-CoA + NADH + H+ (R00228, EC 1.2.1.10). Catalysed by acetaldehyde dehydrogenase / alcohol dehydrogenase: adhE (D5067_0010160).
  Acetaldehyde <=> Acetate. Acetaldehyde + NAD+ + H2O <=> Acetate + NADH + H+ (R00710, EC 1.2.1.3). Catalysed by aldehyde dehydrogenase (NAD+): D5067_0020175.
  Acetaldehyde <=> Acetate. Acetaldehyde + NADP+ + H2O <=> Acetate + NADPH + H+ (R00711, EC 1.2.1.-). Catalysed by aldehyde dehydrogenase: D5067_0022410.
  Ethanol <=> Acetaldehyde. Ethanol + NAD+ <=> Acetaldehyde + NADH + H+ (R00754, EC 1.1.1.1). Catalysed by alcohol dehydrogenase: fucO (D5067_0022955); S-(hydroxymethyl)glutathione dehydrogenase / alcohol dehydrogenase: D5067_0012090; acetaldehyde dehydrogenase / alcohol dehydrogenase: adhE; alcohol dehydrogenase, propanol-preferring: adhP (D5067_0011425).
  (R)-S-Lactoylglutathione => (R)-Lactate. (R)-S-Lactoylglutathione + H2O <=> Glutathione + (R)-Lactate (R01736, EC 3.1.2.6). Catalysed by hydroxyacylglutathione hydrolase: D5067_0015105, gloB (D5067_0018600).
  (R)-Lactaldehyde <=> Methylglyoxal. (R)-Lactaldehyde + NAD+ <=> Methylglyoxal + NADH + H+ (R02527, EC 1.1.1.79). Catalysed by glyoxylate/hydroxypyruvate reductase: ghrA (D5067_0014450).
  Methylglyoxal => Pyruvate. Methylglyoxal + NAD+ + H2O <=> Pyruvate + NADH + H+ (R00203, EC 1.2.1.22). Catalysed by lactaldehyde dehydrogenase / glycolaldehyde dehydrogenase: aldA (D5067_0012170).
  (S)-Lactaldehyde => (S)-Lactate. (S)-Lactaldehyde + NAD+ + H2O <=> (S)-Lactate + NADH + H+ (R01446, EC 1.2.1.22). Catalysed by lactaldehyde dehydrogenase / glycolaldehyde dehydrogenase: aldA.
  (R)-S-Lactoylglutathione <=> Methylglyoxal. (R)-S-Lactoylglutathione <=> Glutathione + Methylglyoxal (R02530, EC 4.4.1.5). Catalysed by lactoylglutathione lyase: gloA (D5067_0013190), D5067_0020240.

Other genes on the map:
  ghrB (D5067_0022250): glyoxylate/hydroxypyruvate reductase GhrB [K00090; EC 1.1.1.79, 1.1.1.81, 1.1.1.215]
  D5067_0009610: fumarylacetoacetate hydrolase family protein [K29029; EC 5.3.2.2]

Compounds on the reference map, across all species:
Pyruvate; Acetyl-CoA; Acetate; Oxaloacetate; Succinate; Formate; Thiamin diphosphate; Phosphoenolpyruvate; Malonyl-CoA; Acetaldehyde; Fumarate; (S)-Malate; (S)-Lactate; Acetyl phosphate; (R)-Lactate; Acetoacetyl-CoA; (S)-Lactaldehyde; Ethanol; Methylglyoxal; (R)-Lactaldehyde; (R)-2-Hydroxybutane-1,2,4-tricarboxylate; (R)-2-Ethylmalate; alpha-Isopropylmalate; Acetylenedicarboxylate; (R)-S-Lactoylglutathione; 2-Hydroxyethylenedicarboxylate; 2-(alpha-Hydroxyethyl)thiamine diphosphate; Acetyl adenylate; 2-Propylmalate; Enzyme N6-(lipoyl)lysine; Enzyme N6-(dihydrolipoyl)lysine; [Dihydrolipoyllysine-residue acetyltransferase] S-acetyldihydrolipoyllysine

This pathway is Pyruvate metabolism - Enterobacter huaxiensis.
KEGG pathway ehu00620
Class: Metabolism > Carbohydrate metabolism

Modules complete in this genome:
  Phosphate acetyltransferase-acetate kinase pathway, acetyl-CoA => acetate (M00579)
  CAM (Crassulacean acid metabolism), dark (M00168)
  Pyruvate oxidation, pyruvate => acetyl-CoA (M00307)

Related pathways:
  Glycolysis / Gluconeogenesis; Citrate cycle (TCA cycle); Fatty acid biosynthesis; Alanine, aspartate and glutamate metabolism; Glycine, serine and threonine metabolism; Valine, leucine and isoleucine biosynthesis; Lysine biosynthesis; Glyoxylate and dicarboxylate metabolism; Propanoate metabolism; Butanoate metabolism; Nicotinate and nicotinamide metabolism
